A KEGG organism pathway
Organism: Bacteroides faecis (Prokaryotes > Bacteria > Bacteroidota > Bacteroides)
Derived from the reference map by orthology, which does not show that the pathway is active here.
Only part of this genome's gene assignments is listed here.

[Reaction sequence 1]
1) Phosphatidate => CDP-diacylglycerol. CTP + Phosphatidate <=> Diphosphate + CDP-diacylglycerol (R01799, EC 2.7.7.41). Catalysed by phosphatidate cytidylyltransferase: K6V30_08580.
2) CDP-diacylglycerol => Phosphatidylserine. CDP-diacylglycerol + L-Serine <=> CMP + Phosphatidylserine (R01800, EC 2.7.8.8). Catalysed by CDP-diacylglycerol---serine O-phosphatidyltransferase: pssA (K6V30_00775).
3) Phosphatidylserine => Phosphatidylethanolamine. Phosphatidylserine <=> Phosphatidylethanolamine + CO2 (R02055, EC 4.1.1.65). Catalysed by phosphatidylserine decarboxylase: K6V30_00770.

[Further reactions]
sn-Glycero-3-phosphocholine => sn-Glycerol 3-phosphate + Choline. sn-Glycero-3-phosphocholine + H2O <=> Choline + sn-Glycerol 3-phosphate (R01030, EC 3.1.4.46). Catalysed by glycerophosphoryl diester phosphodiesterase: K6V30_14030, K6V30_19035.
sn-Glycerol 3-phosphate <=> Glycerone phosphate. sn-Glycerol 3-phosphate + NAD+ <=> Glycerone phosphate + NADH + H+ (R00842, EC 1.1.1.94). Catalysed by glycerol-3-phosphate dehydrogenase (NAD(P)+): K6V30_25020.
1-Acyl-sn-glycerol 3-phosphate => Phosphatidate. Phosphatidate + CoA <=> 1-Acyl-sn-glycerol 3-phosphate + Acyl-CoA (R02241, EC 2.3.1.51). Catalysed by 1-acyl-sn-glycerol-3-phosphate acyltransferase: K6V30_14200.
sn-Glycerol 3-phosphate <=> Glycerone phosphate. sn-Glycerol 3-phosphate + NADP+ <=> Glycerone phosphate + NADPH + H+ (R00844, EC 1.1.1.94). Catalysed by glycerol-3-phosphate dehydrogenase (NAD(P)+): K6V30_25020.
sn-Glycero-3-phosphoethanolamine => Ethanolamine + sn-Glycerol 3-phosphate. sn-Glycero-3-phosphoethanolamine + H2O <=> Ethanolamine + sn-Glycerol 3-phosphate (R01470, EC 3.1.4.46). Catalysed by glycerophosphoryl diester phosphodiesterase: K6V30_14030, K6V30_19035.
Phosphatidylglycerophosphate => Phosphatidylglycerol. Phosphatidylglycerophosphate + H2O <=> Phosphatidylglycerol + Orthophosphate (R02029, EC 3.1.3.27). Catalysed by phosphatidylglycerophosphatase A: K6V30_21105.
Phosphatidylglycerol => Cardiolipin. 2 Phosphatidylglycerol <=> Cardiolipin + Glycerol (R07390, EC 2.7.8.-). Catalysed by cardiolipin synthase A/B: cls (K6V30_08435), cls (K6V30_24630).

This pathway is Glycerophospholipid metabolism - Bacteroides faecis.
KEGG pathway bfe00564
Class: Metabolism > Lipid metabolism

[Modules complete in this genome]
Phosphatidylethanolamine (PE) biosynthesis, PA => PS => PE (M00093)
